# Ether lipid metabolism - Onychostruthus taczanowskii (white-rumped snowfinch)
KEGG pathway otc00565
Organism: Onychostruthus taczanowskii (white-rumped snowfinch) (Eukaryotes > Animals > Birds > Passeriformes)
The steps and any description are KEGG's general ones. This genome's genes are matched to them by orthology.
Class: Metabolism > Lipid metabolism

Sulfoglycolipids biosynthesis, ceramide/1-alkyl-2-acylglycerol => sulfatide/seminolipid (module M00067, complete in this genome)
1. N-Acylsphingosine => Galactosylceramide. UDP-alpha-D-galactose + N-Acylsphingosine <=> UDP + Galactosylceramide (R01500, EC 2.4.1.47). Catalysed by ceramide galactosyltransferase: UGT8 (121331975), 121341851.
2. Galactosylceramide => Sulfatide. 3'-Phosphoadenylyl sulfate + Galactosylceramide <=> Adenosine 3',5'-bisphosphate + Sulfatide (R04017, EC 2.8.2.11). Catalysed by galactosylceramide sulfotransferase: GAL3ST1 (121344469).
3. New starting compound: 1-Alkyl-2-acylglycerol => Galactosyl-1-alkyl-2-acylglycerol. 1-Alkyl-2-acylglycerol + UDP-alpha-D-galactose <=> Galactosyl-1-alkyl-2-acylglycerol + UDP (R10804, EC 2.4.1.47). Catalysed by ceramide galactosyltransferase: UGT8, 121341851.
4. Galactosyl-1-alkyl-2-acylglycerol => Seminolipid. 3'-Phosphoadenylyl sulfate + Galactosyl-1-alkyl-2-acylglycerol <=> Adenosine 3',5'-bisphosphate + Seminolipid (R10805, EC 2.8.2.11). Catalysed by galactosylceramide sulfotransferase: GAL3ST1.

Further reactions
* 1-(1-Alkenyl)-sn-glycero-3-phosphocholine => sn-Glycero-3-phosphocholine. 1-(1-Alkenyl)-sn-glycero-3-phosphocholine + H2O <=> Aldehyde + sn-Glycero-3-phosphocholine (R02745, EC 3.3.2.2). Catalysed by alkenylglycerophosphocholine hydrolase: TMEM86A (121341522).
* sn-Glycero-3-phosphoethanolamine => 1-(1-Alkenyl)-sn-glycero-3-phosphoethanolamine. 1-(1-Alkenyl)-sn-glycero-3-phosphoethanolamine + H2O <=> Aldehyde + sn-Glycero-3-phosphoethanolamine (R03415, EC 3.3.2.2). Catalysed by alkenylglycerophosphocholine hydrolase: TMEM86A.
* O-1-Alk-1-enyl-2-acyl-sn-glycero-3-phosphoethanolamine => 1-(1-Alkenyl)-sn-glycero-3-phosphoethanolamine. O-1-Alk-1-enyl-2-acyl-sn-glycero-3-phosphoethanolamine + H2O <=> 1-(1-Alkenyl)-sn-glycero-3-phosphoethanolamine + Carboxylate (R07379, EC 3.1.1.4). Catalysed by secretory phospholipase A2: PLA2G10 (121334340), PLA2G12B (121336100), 121339293, 121343993, 121343994, 121343995, PLA2G1B (121344368), PLA2G3 (121344433), PROCA1 (121345815), PLA2G12A (121348419); phospholipase B1, membrane-associated: PLB1 (121340660); cytosolic phospholipase A2: 121332891, 121333210, 121333319, 121333326, PLA2G4F (121334606), 121335230, 121335248, PLA2G4A (121344622); calcium-independent phospholipase A2: PLA2G6 (121342342).
* 1-(1-Alkenyl)-sn-glycero-3-phosphoethanolamine => 1-(1-Alkenyl)-sn-glycerol. 1-(1-Alkenyl)-sn-glycero-3-phosphoethanolamine + H2O <=> 1-(1-Alkenyl)-sn-glycerol + Ethanolamine phosphate (R07380, EC 3.1.4.-). Catalysed by ectonucleotide pyrophosphatase/phosphodiesterase family member 6: ENPP6 (121331370).
* 1-(1-Alkenyl)-sn-glycero-3-phosphoethanolamine => 1-(1-Alkenyl)-sn-glycero-3-phosphate. 1-(1-Alkenyl)-sn-glycero-3-phosphoethanolamine + H2O <=> 1-(1-Alkenyl)-sn-glycero-3-phosphate + Ethanolamine (R07388, EC 3.1.4.39). Catalysed by ectonucleotide pyrophosphatase/phosphodiesterase family member 2: ENPP2 (121337426); lysophospholipase D: GDPD1 (121347072).
* O-1-Alk-1-enyl-2-acyl-sn-glycero-3-phosphoethanolamine <=> 1-Alkenyl-2-acylglycerol. O-1-Alk-1-enyl-2-acyl-sn-glycero-3-phosphoethanolamine + CMP <=> 1-Alkenyl-2-acylglycerol + CDP-ethanolamine (R07384, EC 2.7.8.1). Catalysed by ethanolaminephosphotransferase: SELENOI (121336230), 121340223; choline/ethanolamine phosphotransferase: CEPT1 (121345587).
* O-1-Alk-1-enyl-2-acyl-sn-glycero-3-phosphoethanolamine => 2-Acyl-1-(1-alkenyl)-sn-glycero-3-phosphate. O-1-Alk-1-enyl-2-acyl-sn-glycero-3-phosphoethanolamine + H2O <=> 2-Acyl-1-(1-alkenyl)-sn-glycero-3-phosphate + Ethanolamine (R07385, EC 3.1.4.4). Catalysed by phospholipase D1/2: PLD1 (121336531); phospholipase D3/4: PLD4 (121331881).
* 1-Alkyl-2-acetyl-sn-glycerol => 2-Acetyl-1-alkyl-sn-glycero-3-phosphocholine. CDP-choline + 1-Alkyl-2-acetyl-sn-glycerol <=> CMP + 2-Acetyl-1-alkyl-sn-glycero-3-phosphocholine (R04321, EC 2.7.8.2). Catalysed by diacylglycerol cholinephosphotransferase: CHPT1 (121332746); choline/ethanolamine phosphotransferase: CEPT1.
* 2-Acetyl-1-alkyl-sn-glycero-3-phosphocholine => 1-Organyl-2-lyso-sn-glycero-3-phosphocholine. 2-Acetyl-1-alkyl-sn-glycero-3-phosphocholine + H2O <=> 1-Organyl-2-lyso-sn-glycero-3-phosphocholine + Acetate (R04452, EC 3.1.1.47). Catalysed by platelet-activating factor acetylhydrolase: PAFAH2 (121342762), PLA2G7 (121347454); platelet-activating factor acetylhydrolase IB subunit alpha: PAFAH1B1 (121347009); platelet-activating factor acetylhydrolase IB subunit beta/gamma: PAFAH1B2 (121340810).
* 1-Organyl-2-lyso-sn-glycero-3-phosphocholine => 2-Acetyl-1-alkyl-sn-glycero-3-phosphocholine. Acetyl-CoA + 1-Organyl-2-lyso-sn-glycero-3-phosphocholine <=> CoA + 2-Acetyl-1-alkyl-sn-glycero-3-phosphocholine (R03437, EC 2.3.1.67). Catalysed by lysophosphatidylcholine acyltransferase / lyso-PAF acetyltransferase: LPCAT2 (121334057), LPCAT1 (121337753).
* 1-Organyl-2-lyso-sn-glycero-3-phosphocholine => 1-Radyl-2-acyl-sn-glycero-3-phosphocholine. Acyl-CoA + 1-Organyl-2-lyso-sn-glycero-3-phosphocholine <=> CoA + 1-Radyl-2-acyl-sn-glycero-3-phosphocholine (R03438, EC 2.3.1.23). Catalysed by lysophosphatidylcholine acyltransferase / lyso-PAF acetyltransferase: LPCAT2, LPCAT1.
* 1-Radyl-2-acyl-sn-glycero-3-phosphocholine => 1-Organyl-2-lyso-sn-glycero-3-phosphocholine. 1-Radyl-2-acyl-sn-glycero-3-phosphocholine + H2O <=> 1-Organyl-2-lyso-sn-glycero-3-phosphocholine + Carboxylate (R07387, EC 3.1.1.4). Catalysed by secretory phospholipase A2: PLA2G10, PLA2G12B, 121339293, 121343993, 121343994, 121343995, PLA2G1B, PLA2G3, PROCA1, PLA2G12A; phospholipase B1, membrane-associated: PLB1; cytosolic phospholipase A2: 121332891, 121333210, 121333319, 121333326, PLA2G4F, 121335230, 121335248, PLA2G4A; calcium-independent phospholipase A2: PLA2G6.
* 2-Acyl-1-alkyl-sn-glycero-3-phosphate => 1-Alkyl-2-acylglycerol. 2-Acyl-1-alkyl-sn-glycero-3-phosphate + H2O <=> 1-Alkyl-2-acylglycerol + Orthophosphate (R04162, EC 3.1.3.4). Catalysed by phospholipid phosphatase: PLPP2 (121342337), PLPP3 (121345010), PLPP1 (121346607).
* 1-Alkyl-2-acylglycerol => 1-Alkyl-2-acylglycerophosphoethanolamine. CDP-ethanolamine + 1-Alkyl-2-acylglycerol <=> CMP + 1-Alkyl-2-acylglycerophosphoethanolamine (R06364, EC 2.7.8.1). Catalysed by ethanolaminephosphotransferase: SELENOI, 121340223; choline/ethanolamine phosphotransferase: CEPT1.
* 1-Alkyl-2-acylglycerophosphoethanolamine => O-1-Alk-1-enyl-2-acyl-sn-glycero-3-phosphoethanolamine. 1-Alkyl-2-acylglycerophosphoethanolamine + 2 Ferrocytochrome b5 + Oxygen + 2 H+ <=> O-1-Alk-1-enyl-2-acyl-sn-glycero-3-phosphoethanolamine + 2 Ferricytochrome b5 + 2 H2O (R04571, EC 1.14.19.77). Catalysed by plasmanylethanolamine desaturase: 121342985.
* 1-Alkyl-2-acylglycerol => 1-Radyl-2-acyl-sn-glycero-3-phosphocholine. 1-Alkyl-2-acylglycerol + CDP-choline <=> 1-Radyl-2-acyl-sn-glycero-3-phosphocholine + CMP (R07389, EC 2.7.8.2). Catalysed by diacylglycerol cholinephosphotransferase: CHPT1; choline/ethanolamine phosphotransferase: CEPT1.
* Acylglycerone phosphate => O-Alkylglycerone phosphate. Acylglycerone phosphate + Long-chain alcohol <=> O-Alkylglycerone phosphate + Long-chain acid anion (R04311, EC 2.5.1.26). Catalysed by alkyldihydroxyacetonephosphate synthase: AGPS (121335508).

Modules complete in this genome
* Sulfoglycolipids biosynthesis, ceramide/1-alkyl-2-acylglycerol => sulfatide/seminolipid (M00067)
